Protoporphyrin-IX biosynthesis in Bagarius yarrelli

Class: Porphyrin-containing compound metabolism. Proteins placed by automatic annotation (unreviewed entries).

Sub-pathway: 5-aminolevulinate from glycine
Step 1 of 1: 5-aminolevulinate synthase (EC 2.3.1.37). Genes: Baya_8735 (A0A556U7X6), Baya_17124 (A0A556VXL3)
  succinyl-CoA + glycine + H(+) = 5-aminolevulinate + CO2 + CoA [RHEA:12921]

Sub-pathway: coproporphyrinogen-III from 5-aminolevulinate
Step 1 of 4: porphobilinogen synthase (EC 4.2.1.24). Genes: Baya_5710 (A0A556TYB9)
  2 5-aminolevulinate = porphobilinogen + 2 H2O + H(+) [RHEA:24064]
Step 2 of 4: hydroxymethylbilane synthase (EC 2.5.1.61). Genes: Baya_4035 (A0A556TX96), Baya_14180 (A0A556V8B4)
  4 porphobilinogen + H2O = hydroxymethylbilane + 4 NH4(+) [RHEA:13185]
Step 4 of 4: uroporphyrinogen decarboxylase (EC 4.1.1.37). Genes: Baya_8877 (A0A556U9E2)
  uroporphyrinogen III + 4 H(+) = coproporphyrinogen III + 4 CO2 [RHEA:19865]
  uroporphyrinogen I + 4 H(+) = coproporphyrinogen I + 4 CO2 [RHEA:31239]
